A KEGG organism pathway
Organism: Paraconexibacter antarcticus (Prokaryotes > Bacteria > Actinomycetota > Paraconexibacter)
The steps and any description are KEGG's general ones. This genome's genes are matched to them by orthology.

## Reaction sequence 1
1. GTP => 2,5-Diamino-6-(5-phospho-D-ribosylamino)pyrimidin-4(3H)-one. GTP + 4 H2O <=> Formate + 2,5-Diamino-6-(5-phospho-D-ribosylamino)pyrimidin-4(3H)-one + 2 Orthophosphate (R00425, EC 3.5.4.25). Catalysed by 3,4-dihydroxy 2-butanone 4-phosphate synthase / GTP cyclohydrolase II: NBH00_17335, ribB (NBH00_04150).
2. 2,5-Diamino-6-(5-phospho-D-ribosylamino)pyrimidin-4(3H)-one => 5-Amino-6-(5'-phosphoribosylamino)uracil. 2,5-Diamino-6-(5-phospho-D-ribosylamino)pyrimidin-4(3H)-one + H2O <=> 5-Amino-6-(5'-phosphoribosylamino)uracil + Ammonia (R03459, EC 3.5.4.26). Catalysed by diaminohydroxyphosphoribosylaminopyrimidine deaminase / 5-amino-6-(5-phosphoribosylamino)uracil reductase: ribD (NBH00_17345).
3. 5-Amino-6-(5'-phosphoribosylamino)uracil => 5-Amino-6-(5'-phospho-D-ribitylamino)uracil. 5-Amino-6-(5'-phospho-D-ribitylamino)uracil + NADP+ <=> 5-Amino-6-(5'-phosphoribosylamino)uracil + NADPH + H+ (R03458, EC 1.1.1.193). Catalysed by diaminohydroxyphosphoribosylaminopyrimidine deaminase / 5-amino-6-(5-phosphoribosylamino)uracil reductase: ribD.
4. 5-Amino-6-(5'-phospho-D-ribitylamino)uracil => 5-Amino-6-(1-D-ribitylamino)uracil. 5-Amino-6-(5'-phospho-D-ribitylamino)uracil + H2O <=> 5-Amino-6-(1-D-ribitylamino)uracil + Orthophosphate (R07280, EC 3.1.3.104). Catalysed by FMN hydrolase / 5-amino-6-(5-phospho-D-ribitylamino)uracil phosphatase: NBH00_15020.
5. New starting compound: D-Ribulose 5-phosphate => L-3,4-Dihydroxybutan-2-one 4-phosphate. D-Ribulose 5-phosphate <=> L-3,4-Dihydroxybutan-2-one 4-phosphate + Formate (R07281, EC 4.1.99.12). Catalysed by 3,4-dihydroxy 2-butanone 4-phosphate synthase / GTP cyclohydrolase II: NBH00_17335, ribB.
6. 5-Amino-6-(1-D-ribitylamino)uracil + L-3,4-Dihydroxybutan-2-one 4-phosphate => 6,7-Dimethyl-8-(D-ribityl)lumazine. 5-Amino-6-(1-D-ribitylamino)uracil + L-3,4-Dihydroxybutan-2-one 4-phosphate <=> 6,7-Dimethyl-8-(D-ribityl)lumazine + 2 H2O + Orthophosphate (R04457, EC 2.5.1.78). Catalysed by 6,7-dimethyl-8-ribityllumazine synthase: ribH (NBH00_17330), NBH00_04580.
7. 6,7-Dimethyl-8-(D-ribityl)lumazine => Riboflavin. 2 6,7-Dimethyl-8-(D-ribityl)lumazine <=> Riboflavin + 5-Amino-6-(1-D-ribitylamino)uracil (R00066, EC 2.5.1.9). Catalysed by riboflavin synthase: NBH00_17340.
8. Riboflavin => FMN. ATP + Riboflavin <=> ADP + FMN (R00549, EC 2.7.1.26). Catalysed by riboflavin kinase / FMN adenylyltransferase: NBH00_15485.
9. FMN => FAD. ATP + FMN <=> Diphosphate + FAD (R00161, EC 2.7.7.2). Catalysed by riboflavin kinase / FMN adenylyltransferase: NBH00_15485.

## Further reactions
* FMN => Riboflavin. FMN + H2O <=> Riboflavin + Orthophosphate (R00548, EC 3.1.3.102). Catalysed by FMN hydrolase / 5-amino-6-(5-phospho-D-ribitylamino)uracil phosphatase: NBH00_15020.
* Dimethylallyl diphosphate => Dimethylallyl phosphate. Dimethylallyl diphosphate + H2O <=> Dimethylallyl phosphate + Orthophosphate (R12896, EC 3.6.1.-). Catalysed by ADP-ribose diphosphatase: NBH00_14565.

The pathway described above: Riboflavin metabolism - Paraconexibacter antarcticus
KEGG pathway parn00740
Class: Metabolism > Metabolism of cofactors and vitamins

## Modules complete in this genome
* Riboflavin biosynthesis, plants and bacteria, GTP => riboflavin/FMN/FAD (M00125)
